Pathway: Valine, leucine and isoleucine biosynthesis - Tardiphaga robiniae
KEGG pathway trb00290
Organism: Tardiphaga robiniae (Prokaryotes > Bacteria > Alphaproteobacteria > Tardiphaga)
Projected from a reference pathway through KEGG orthologs, so not all of it need apply to this organism.
Class: Metabolism > Amino acid metabolism

Valine/isoleucine biosynthesis, pyruvate => valine / 2-oxobutanoate => isoleucine (module M00019, complete in this genome):
(1) Pyruvate => (S)-2-Acetolactate. (S)-2-Acetolactate + CO2 <=> 2 Pyruvate (R00226, EC 2.2.1.6). Catalysed by acetolactate synthase I/II/III large subunit: HB776_00770, HB776_02775, HB776_13930, HB776_16710, HB776_17520, HB776_18040, HB776_31415; acetolactate synthase I/III small subunit: ilvN (HB776_02780).
(2) (S)-2-Acetolactate <=> 3-Hydroxy-3-methyl-2-oxobutanoic acid (R05071, EC 1.1.1.86). Catalysed by ketol-acid reductoisomerase: ilvC (HB776_02795).
(3) 3-Hydroxy-3-methyl-2-oxobutanoic acid <=> (R)-2,3-Dihydroxy-3-methylbutanoate. (R)-2,3-Dihydroxy-3-methylbutanoate + NADP+ <=> 3-Hydroxy-3-methyl-2-oxobutanoic acid + NADPH + H+ (R04440, EC 1.1.1.86). Catalysed by ketol-acid reductoisomerase: ilvC.
  Alternative to steps 2-3: (S)-2-Acetolactate => (R)-2,3-Dihydroxy-3-methylbutanoate. (R)-2,3-Dihydroxy-3-methylbutanoate + NADP+ <=> (S)-2-Acetolactate + NADPH + H+ (R04439, EC 1.1.1.86). Catalysed by ketol-acid reductoisomerase: ilvC.
(4) (R)-2,3-Dihydroxy-3-methylbutanoate => 3-Methyl-2-oxobutanoic acid. (R)-2,3-Dihydroxy-3-methylbutanoate <=> 3-Methyl-2-oxobutanoic acid + H2O (R04441, EC 4.2.1.9). Catalysed by dihydroxy-acid dehydratase: ilvD (HB776_21995), HB776_26750.
(5) 3-Methyl-2-oxobutanoic acid => L-Valine. L-Valine + 2-Oxoglutarate <=> 3-Methyl-2-oxobutanoic acid + L-Glutamate (R01214, EC 2.6.1.42). Catalysed by branched-chain amino acid aminotransferase: HB776_29965.
(6) New starting compound: 2-Oxobutanoate => (S)-2-Aceto-2-hydroxybutanoate. Pyruvate + 2-Oxobutanoate <=> (S)-2-Aceto-2-hydroxybutanoate + CO2 (R08648, EC 2.2.1.6). Catalysed by acetolactate synthase I/II/III large subunit: HB776_00770, HB776_02775, HB776_13930, HB776_16710, HB776_17520, HB776_18040, HB776_31415; acetolactate synthase I/III small subunit: ilvN.
(7) (S)-2-Aceto-2-hydroxybutanoate <=> (R)-3-Hydroxy-3-methyl-2-oxopentanoate (R05069, EC 1.1.1.86). Catalysed by ketol-acid reductoisomerase: ilvC.
(8) (R)-3-Hydroxy-3-methyl-2-oxopentanoate <=> (R)-2,3-Dihydroxy-3-methylpentanoate. (R)-2,3-Dihydroxy-3-methylpentanoate + NADP+ <=> (R)-3-Hydroxy-3-methyl-2-oxopentanoate + NADPH + H+ (R05068, EC 1.1.1.86). Catalysed by ketol-acid reductoisomerase: ilvC.
(9) (R)-2,3-Dihydroxy-3-methylpentanoate => (S)-3-Methyl-2-oxopentanoic acid. (R)-2,3-Dihydroxy-3-methylpentanoate <=> (S)-3-Methyl-2-oxopentanoic acid + H2O (R05070, EC 4.2.1.9). Catalysed by dihydroxy-acid dehydratase: ilvD, HB776_26750.
(10) (S)-3-Methyl-2-oxopentanoic acid => L-Isoleucine. L-Isoleucine + 2-Oxoglutarate <=> (S)-3-Methyl-2-oxopentanoic acid + L-Glutamate (R02199, EC 2.6.1.42). Catalysed by branched-chain amino acid aminotransferase: HB776_29965.

Leucine biosynthesis, 2-oxoisovalerate => 2-oxoisocaproate (module M00432, complete in this genome):
(1) 3-Methyl-2-oxobutanoic acid + Acetyl-CoA => alpha-Isopropylmalate. alpha-Isopropylmalate + CoA <=> Acetyl-CoA + 3-Methyl-2-oxobutanoic acid + H2O (R01213, EC 2.3.3.13). Catalysed by 2-isopropylmalate synthase: HB776_02880.
(2) alpha-Isopropylmalate <=> (2R,3S)-3-Isopropylmalate. alpha-Isopropylmalate <=> 2-Isopropylmaleate + H2O (R03968, EC 4.2.1.33). Catalysed by 3-isopropylmalate/(R)-2-methylmalate dehydratase large subunit: leuC (HB776_24990); 3-isopropylmalate/(R)-2-methylmalate dehydratase small subunit: leuD (HB776_25025). Then: (2R,3S)-3-Isopropylmalate <=> 2-Isopropylmaleate + H2O (R04001, EC 4.2.1.33). Catalysed by 3-isopropylmalate/(R)-2-methylmalate dehydratase large subunit: leuC; 3-isopropylmalate/(R)-2-methylmalate dehydratase small subunit: leuD.
(3) (2R,3S)-3-Isopropylmalate => 4-Methyl-2-oxopentanoate. (2R,3S)-3-Isopropylmalate + NAD+ <=> (2S)-2-Isopropyl-3-oxosuccinate + NADH + H+ (R04426, EC 1.1.1.85). Catalysed by 3-isopropylmalate dehydrogenase: leuB (HB776_25060). Then: 4-Methyl-2-oxopentanoate + CO2 <=> (2S)-2-Isopropyl-3-oxosuccinate (R01652). Non-enzymatic.

Isoleucine biosynthesis, pyruvate => 2-oxobutanoate (module M00535, partly present):
(1) Pyruvate => (R)-2-Methylmalate. Reaction R07399. No gene is listed for this step.
(2) (R)-2-Methylmalate => 2-Methylmaleate. (R)-2-Methylmalate <=> 2-Methylmaleate + H2O (R03896, EC 4.2.1.35). Catalysed by 3-isopropylmalate/(R)-2-methylmalate dehydratase large subunit: leuC; 3-isopropylmalate/(R)-2-methylmalate dehydratase small subunit: leuD.
(3) 2-Methylmaleate => D-erythro-3-Methylmalate. 2-Methylmaleate + H2O <=> D-erythro-3-Methylmalate (R03898, EC 4.2.1.35). Catalysed by 3-isopropylmalate/(R)-2-methylmalate dehydratase large subunit: leuC; 3-isopropylmalate/(R)-2-methylmalate dehydratase small subunit: leuD.
(4) D-erythro-3-Methylmalate => 2-Oxobutanoate. 2-Oxobutanoate + CO2 + NADH + H+ <=> D-erythro-3-Methylmalate + NAD+ (R00994, EC 1.1.1.85). Catalysed by 3-isopropylmalate dehydrogenase: leuB.

Further reactions:
  L-Threonine => 2-Oxobutanoate. L-Threonine <=> 2-Oxobutanoate + Ammonia (R00996, EC 4.3.1.19). Catalysed by threonine dehydratase: ilvA (HB776_05995), HB776_14595.
  L-Leucine <=> 4-Methyl-2-oxopentanoate. L-Leucine + 2-Oxoglutarate <=> 4-Methyl-2-oxopentanoate + L-Glutamate (R01090, EC 2.6.1.42). Catalysed by branched-chain amino acid aminotransferase: HB776_29965.

Compounds on the reference map, across all species:
Pyruvate; Acetyl-CoA; 2-Oxobutanoate; L-Leucine; 3-Methyl-2-oxobutanoic acid; L-Valine; L-Threonine; 4-Methyl-2-oxopentanoate; L-Isoleucine; (S)-3-Methyl-2-oxopentanoic acid; 2-Methylmaleate; alpha-Isopropylmalate; (R)-2-Methylmalate; 2-Isopropylmaleate; 3-Hydroxy-3-methyl-2-oxobutanoic acid; (2S)-2-Isopropyl-3-oxosuccinate; (R)-2,3-Dihydroxy-3-methylbutanoate; (2R,3S)-3-Isopropylmalate; (S)-2-Aceto-2-hydroxybutanoate; (R)-2,3-Dihydroxy-3-methylpentanoate; (S)-2-Acetolactate; D-erythro-3-Methylmalate; (R)-3-Hydroxy-3-methyl-2-oxopentanoate

Modules complete in this genome:
  Valine/isoleucine biosynthesis, pyruvate => valine / 2-oxobutanoate => isoleucine (M00019)
  Isoleucine biosynthesis, threonine => 2-oxobutanoate => isoleucine (M00570)
  Leucine biosynthesis, 2-oxoisovalerate => 2-oxoisocaproate (M00432)

Related pathways:
  Glycine, serine and threonine metabolism; Valine, leucine and isoleucine degradation; Pyruvate metabolism
